Cell division > cell cycle organisation > chromosome segregation > centromere assembly and maintenance > chromosome passenger complex (CPC) > component BORR
Solanum lycopersicum, MapMan bin assignment (MapMan store resource 539)

Identifier: 13.2.3.2.1.3
Parent bin: Cell division > cell cycle organisation > chromosome segregation > centromere assembly and maintenance > chromosome passenger complex (CPC)

Genes assigned to this bin (1):
- LOC101253457 (uncharacterized LOC101253457)
